MapMan bin: Cellular respiration > oxidative phosphorylation > cytochrome c oxidase complex > core components
Species: Schrenkiella parvula
Database: MapMan bin assignment (PLAZA 5.0)
Identifier: 2.4.5.1
Parent bin: Cellular respiration > oxidative phosphorylation > cytochrome c oxidase complex
Child terms with annotated genes: Cellular respiration > oxidative phosphorylation > cytochrome c oxidase complex > core components > component COX1 (1); Cellular respiration > oxidative phosphorylation > cytochrome c oxidase complex > core components > component COX3 (1); Cellular respiration > oxidative phosphorylation > cytochrome c oxidase complex > core components > component COX5b (2); Cellular respiration > oxidative phosphorylation > cytochrome c oxidase complex > core components > component COX5c (3); Cellular respiration > oxidative phosphorylation > cytochrome c oxidase complex > core components > component COX6a (1); Cellular respiration > oxidative phosphorylation > cytochrome c oxidase complex > core components > component COX6b (4)

Cellular respiration > oxidative phosphorylation > cytochrome c oxidase complex > core components > component COX1 (1):
Sp3g25790

Cellular respiration > oxidative phosphorylation > cytochrome c oxidase complex > core components > component COX3 (1):
Sp3g25640

Cellular respiration > oxidative phosphorylation > cytochrome c oxidase complex > core components > component COX5b (2):
- Sp3g13940
- Sp5g35580

Cellular respiration > oxidative phosphorylation > cytochrome c oxidase complex > core components > component COX5c (3):
Sp5g01010, Sp4g29320, Sp2g24530

Cellular respiration > oxidative phosphorylation > cytochrome c oxidase complex > core components > component COX6a (1):
- Sp7g35470

Cellular respiration > oxidative phosphorylation > cytochrome c oxidase complex > core components > component COX6b (4):
Sp1g19930, Sp1g28250, Sp6g19500, Sp7g26010
